Organism: Paraburkholderia xenovorans LB400, genome GCF_000013645.1 (Betaproteobacteria); 10 of 10 orthologous groups of one pathway present.

- PyrB, Asparta (COG0540; Hte carbamoyltransferase, catalytic subunit): BXE_RS03220 (WP_007178987.1, 341 aa), BXE_RS26640 (WP_011491231.1, 430 aa)
- PyrC, Dihydroorotase (COG0418; EC 3.5.2.3): BXE_RS18875 (WP_011489814.1, 353 aa)
  (S)-dihydroorotate + H2O = N-carbamoyl-L-aspartate + H(+)
- AllB, Dihydroorotase (COG0044; EC 3.5.2.3): BXE_RS03225 (WP_011486988.1, 426 aa), BXE_RS14805 (WP_011489094.1, 483 aa), BXE_RS40255 (WP_011493900.1, 479 aa)
  (S)-dihydroorotate + H2O = N-carbamoyl-L-aspartate + H(+)
- PyrD, Dihydroorotate dehydrogenase (COG0167; EC 1.3.5.2): BXE_RS09590 (WP_011488121.1, 353 aa), BXE_RS14815 (WP_011489096.1, 444 aa)
  (S)-dihydroorotate + a quinone = orotate + a quinol
- PyrE, Orotate phosphoribosyltransferase (COG0461; EC 2.4.2.10): BXE_RS20530 (WP_011490079.1, 228 aa)
  orotidine 5'-phosphate + diphosphate = orotate + 5-phospho-alpha-D-ribose 1-diphosphate
- PyrF, Orotidine-5'-phosphate decarboxylase (COG0284; EC 4.1.1.23): BXE_RS19105 (WP_011489859.1, 271 aa)
  orotidine 5'-phosphate + H(+) = UMP + CO2
- Adk, Adenylate kinase (COG0563; EC 2.7.4.3): BXE_RS18080 (WP_011489670.1, 221 aa)
  AMP + ATP = 2 ADP
- PyrH, Uridylate kinase (COG0528; EC 2.7.4.22): BXE_RS13560 (WP_011488865.1, 237 aa)
  UMP + ATP = UDP + ADP
- Ndk, Nucleoside diphosphate kinase (COG0105; EC 2.7.4.6): BXE_RS14040 (WP_007181343.1, 141 aa)
  (1) a ribonucleoside 5'-diphosphate + ATP = a ribonucleoside 5'-triphosphate + ADP. (2) a 2'-deoxyribonucleoside 5'-diphosphate + ATP = a 2'-deoxyribonucleoside 5'-triphosphate + ADP
- PyrG, CTP synthase (UTP-ammonia lyase) (COG0504; EC 6.3.4.2): BXE_RS14135 (WP_011488963.1, 557 aa)
  UTP + L-glutamine + ATP + H2O = CTP + L-glutamate + ADP + phosphate + 2 H(+)

Pathway or system: Pyrimidine biosynthesis.
